Glutathione metabolism in Gloeobacter violaceus PCC 7421

Class: Sulfur metabolism. Proteins placed by automatic annotation (unreviewed entries).

Member: gamma-glutamyltransferase (EC 2.3.2.2); glutathione gamma-glutamate hydrolase (EC 3.4.19.13). Genes: ggt (Q7NCH5), gll0680 (Q7NMT5)
  an N-terminal (5-L-glutamyl)-[peptide] + an alpha-amino acid = 5-L-glutamyl amino acid + an N-terminal L-alpha-aminoacyl-[peptide] [RHEA:23904]
  glutathione + H2O = L-cysteinylglycine + L-glutamate [RHEA:28807]
  an S-substituted glutathione + H2O = an S-substituted L-cysteinylglycine + L-glutamate [RHEA:59468]
